Aromatic amino acid biosynthesis in Roseovarius mucosus SMR3

Genome GCF_002080415.1 (Alphaproteobacteria); 17 of 23 orthologous groups present.

- AroG2, 3-deoxy-D-arabino-heptulosonate 7-phosphate (DAHP) synthase (COG3200; EC 2.5.1.54): ROSMUCSMR3_RS00675 (WP_081506130.1, 456 aa)
  D-erythrose 4-phosphate + phosphoenolpyruvate + H2O = 7-phospho-2-dehydro-3-deoxy-D-arabino-heptonate + phosphate
- AroB, 3-dehydroquinate synthetase (COG0337; EC 4.2.3.4): ROSMUCSMR3_RS01700 (WP_081506244.1, 372 aa)
  7-phospho-2-dehydro-3-deoxy-D-arabino-heptonate = 3-dehydroquinate + phosphate
- AroQ, 3-dehydroquinate dehydratase (COG0757; EC 4.2.1.10): ROSMUCSMR3_RS00755 (WP_081506139.1, 147 aa)
  3-dehydroquinate = 3-dehydroshikimate + H2O
- AroE, Shikimate 5-dehydrogenase (COG0169; EC 1.1.1.25): ROSMUCSMR3_RS10200 (WP_081507240.1, 282 aa)
  shikimate + NADP(+) = 3-dehydroshikimate + NADPH + H(+)
- AroK, Shikimate kinase (COG0703; EC 2.7.1.71): ROSMUCSMR3_RS01705 (WP_081506245.1, 193 aa)
  shikimate + ATP = 3-phosphoshikimate + ADP + H(+)
- AroA, 5-enolpyruvylshikimate-3-phosphate synthase (COG0128; EC 2.5.1.19): ROSMUCSMR3_RS08335 (WP_081507030.1, 448 aa)
  3-phosphoshikimate + phosphoenolpyruvate = 5-O-(1-carboxyvinyl)-3-phosphoshikimate + phosphate
- AroC, Chorismate synthase (COG0082; EC 4.2.3.5): ROSMUCSMR3_RS07070 (WP_081506871.1, 367 aa)
  5-O-(1-carboxyvinyl)-3-phosphoshikimate = chorismate + phosphate
- PheA, Chorismate mutase (COG1605; EC 5.4.99.5): ROSMUCSMR3_RS11485 (WP_008279676.1, 98 aa)
  chorismate = prephenate
- PheA2, Prephenate dehydratase (COG0077; EC 4.2.1.51): ROSMUCSMR3_RS07495 (WP_008281583.1, 280 aa)
  prephenate + H(+) = 3-phenylpyruvate + CO2 + H2O
- TyrA, Prephenate dehydrogenase (COG0287; EC 1.3.1.12): ROSMUCSMR3_RS06215 (WP_198385583.1, 305 aa)
  prephenate + NAD(+) = 3-(4-hydroxyphenyl)pyruvate + CO2 + NADH
- TrpE, Anthranilate/para-aminobenzoate synthases component I (COG0147): ROSMUCSMR3_RS13775 (WP_081507660.1, 374 aa), ROSMUCSMR3_RS18920 (WP_081508369.1, 503 aa)
- PabA, Anthranilate/para-aminobenzoate synthase component II (glutamine amidotransferase) (COG0512): ROSMUCSMR3_RS18890 (WP_008282069.1, 193 aa)
- TrpD, Anthranilate phosphoribosyltransferase glycosyltransferase domain (COG0547; EC 2.4.2.18): ROSMUCSMR3_RS18885 (WP_081508364.1, 340 aa)
  N-(5-phospho-beta-D-ribosyl)anthranilate + diphosphate = 5-phospho-alpha-D-ribose 1-diphosphate + anthranilate
- TrpF, Phosphoribosylanthranilate isomerase (COG0135; EC 5.3.1.24): ROSMUCSMR3_RS03420 (WP_081506457.1, 215 aa)
  N-(5-phospho-beta-D-ribosyl)anthranilate = 1-(2-carboxyphenylamino)-1-deoxy-D-ribulose 5-phosphate
- TrpC, Indole-3-glycerol phosphate synthase (COG0134; EC 4.1.1.48): ROSMUCSMR3_RS18880 (WP_081508363.1, 271 aa)
  1-(2-carboxyphenylamino)-1-deoxy-D-ribulose 5-phosphate + H(+) = (1S,2R)-1-C-(indol-3-yl)glycerol 3-phosphate + CO2 + H2O
- TrpA, Tryptophan synthase alpha chain (COG0159; EC 4.2.1.20): ROSMUCSMR3_RS19560 (WP_008282195.1, 263 aa)
  (1S,2R)-1-C-(indol-3-yl)glycerol 3-phosphate + L-serine = D-glyceraldehyde 3-phosphate + L-tryptophan + H2O
- TrpB, Tryptophan synthase beta chain (COG0133; EC 4.2.1.20): ROSMUCSMR3_RS03405 (WP_008282375.1, 407 aa)
  (1S,2R)-1-C-(indol-3-yl)glycerol 3-phosphate + L-serine = D-glyceraldehyde 3-phosphate + L-tryptophan + H2O
Not found in this genome: AroGA (COG2876), AroG1 (COG0722), AroD (COG0710), AroK2 (COG1685), AroH (COG4401), TrpB2 (COG1350)
